One subsystem of Gut microbiome atlas model msp_1232, a genome-scale metabolic model of unclassified RF39 Mollicutes (metagenomic species pangenome msp_1232): 4 reactions.
The model file names no subsystems; reactions are grouped by the subsystem or pathway that their identifiers have in BiGG, VMH, KEGG or MetaCyc, so a group may be only a fragment of its pathway.

reaction | equation | compartment | EC | gene rule | PMID
Propane-1,2-diol:NAD+ oxidoreductase | NADH + H+ + L-Lactaldehyde → NAD + 1,2-Propanediol | cytosol | 1.1.1.77 | - | -
Acetyl-CoA:formate C-acetyltransferase | CoA + 2-Oxobutyrate → Formate + Propionyl-CoA | cytosol | 2.3.1.54 | - | -
acetyl-CoA:phosphate acetyltransferase | Phosphate + H+ + Propionyl-CoA ⇌ CoA + Propionyl phosphate | cytosol | 2.3.1.8 | - | -
ATP:acetate phosphotransferase | ADP + Propionyl phosphate → ATP + H+ + Propionate | cytosol | 2.7.2.1, 2.7.2.15 | - | -

Subsystem: Propanoate metabolism